S-adenosyl-L-methionine biosynthesis in Halopseudomonas xinjiangensis

Class: Amino-acid biosynthesis. Proteins placed by automatic annotation (unreviewed entries).

Sub-pathway: S-adenosyl-L-methionine from L-methionine
Step 1 of 1: methionine adenosyltransferase (EC 2.5.1.6). Genes: metK (SAMN05216421_0033, A0A1H1L4I6)
  L-methionine + ATP + H2O = S-adenosyl-L-methionine + phosphate + diphosphate [RHEA:21080]
